Organism: Fusarium longipes. Proteins placed by automatic annotation (unreviewed entries).

Sub-pathway: (S)-tetrahydrodipicolinate from L-aspartate
Step 2 of 4: aspartate-semialdehyde dehydrogenase (EC 1.2.1.11). Genes: FLONG3_3973 (A0A395SZI7)
  L-aspartate 4-semialdehyde + phosphate + NADP(+) = 4-phospho-L-aspartate + NADPH + H(+) [RHEA:24284]

Pathway: L-lysine biosynthesis via DAP pathway (amino-acid biosynthesis) in Fusarium longipes.
